One subsystem of Shewanella_hanedai_NWS_MAG_00004_testmultiplegenomes (TheMEMOLab/SalmonMicrobialGenomeAtlas_SMGA), a genome-scale metabolic model of Shewanella hanedai: 7 reactions and 14 genes.

1. glutamate racemase, EC 5.1.1.3
   D-Glutamate ⇌ L-glutamate  (cytosol)

2. Glutamate Decarboxylase, EC 4.1.1.15
   L-glutamate + H+ → 4-Aminobutanoate + CO2  (cytosol)
   Genes: Shewanella_hanedai_NWS_MAG_00004__testmultiplegenomes.RAST.CDS.812 or Shewanella_hanedai_NWS_MAG_00004__testmultiplegenomes.RAST.CDS.2270

3. glutamate dehydrogenase (NADP), EC 1.4.1.13, 1.4.1.3, 1.4.1.4
   L-glutamate + H2O + NADP+ ⇌ 2-Oxoglutarate + H+ + NADPH + Ammonium  (cytosol)
   Genes: Shewanella_hanedai_NWS_MAG_00004__testmultiplegenomes.RAST.CDS.2607 or Shewanella_hanedai_NWS_MAG_00004__testmultiplegenomes.RAST.CDS.1462 or Shewanella_hanedai_NWS_MAG_00004__testmultiplegenomes.RAST.CDS.246 or Shewanella_hanedai_NWS_MAG_00004__testmultiplegenomes.RAST.CDS.173 or Shewanella_hanedai_NWS_MAG_00004__testmultiplegenomes.RAST.CDS.2196 or Shewanella_hanedai_NWS_MAG_00004__testmultiplegenomes.RAST.CDS.1315 or Shewanella_hanedai_NWS_MAG_00004__testmultiplegenomes.RAST.CDS.784 or Shewanella_hanedai_NWS_MAG_00004__testmultiplegenomes.RAST.CDS.206

4. L-Glutamate:NADP+ oxidoreductase (transaminating)
   2 L-glutamate + NADP+ ⇌ 2-Oxoglutarate + L-glutamine + H+ + NADPH  (cytosol)
   Genes: Shewanella_hanedai_NWS_MAG_00004__testmultiplegenomes.RAST.CDS.1462 or Shewanella_hanedai_NWS_MAG_00004__testmultiplegenomes.RAST.CDS.2607 or Shewanella_hanedai_NWS_MAG_00004__testmultiplegenomes.RAST.CDS.246 or Shewanella_hanedai_NWS_MAG_00004__testmultiplegenomes.RAST.CDS.173 or Shewanella_hanedai_NWS_MAG_00004__testmultiplegenomes.RAST.CDS.1315 or Shewanella_hanedai_NWS_MAG_00004__testmultiplegenomes.RAST.CDS.2196 or Shewanella_hanedai_NWS_MAG_00004__testmultiplegenomes.RAST.CDS.206 or Shewanella_hanedai_NWS_MAG_00004__testmultiplegenomes.RAST.CDS.784

5. glutaminase, EC 1.4.1.13, 1.4.7.1, 3.5.1.2
   L-glutamine + H2O → L-glutamate + Ammonium  (cytosol)
   Genes: Shewanella_hanedai_NWS_MAG_00004__testmultiplegenomes.RAST.CDS.630 or Shewanella_hanedai_NWS_MAG_00004__testmultiplegenomes.RAST.CDS.777 or Shewanella_hanedai_NWS_MAG_00004__testmultiplegenomes.RAST.CDS.778

6. (S)-1-pyrroline-5-carboxylate:NADP+ oxidoreductase
   1-Pyrroline-5-carboxylate + 2 H2O + NADP+ ⇌ L-glutamate + H+ + NADPH  (cytosol)
   Genes: Shewanella_hanedai_NWS_MAG_00004__testmultiplegenomes.RAST.CDS.1022

7. 1-pyrroline-5-carboxylate dehydrogenase, EC 1.2.1.88, 1.5.1.12
   L-Glutamate 5-semialdehyde + H2O + NAD+ → L-glutamate + 2 H+ + NADH  (cytosol)
   Genes: Shewanella_hanedai_NWS_MAG_00004__testmultiplegenomes.RAST.CDS.1022

Subsystem: Glutamate metabolism